MapMan bin: Vesicle trafficking > ER export trafficking > Coat protein II (COPII) coatomer machinery > coat protein recruiting > Sar1-GTPase-regulating protein (Sec16)
Species: Petunia axillaris
Database: MapMan bin assignment (PLAZA 5.0)
Identifier: 22.1.1.2.3
Parent bin: Vesicle trafficking > ER export trafficking > Coat protein II (COPII) coatomer machinery > coat protein recruiting

Genes assigned to this bin (2):
- Peaxi162Scf00102g01063
- Peaxi162Scf00174g00148
